# N-Glycan biosynthesis - Pyxicephalus adspersus (African bullfrog)
KEGG pathway pads00510
Organism: Pyxicephalus adspersus (African bullfrog) (Eukaryotes > Animals > Amphibians > Anura)
Genes are placed on KEGG's reference pathway by orthology. The organism may not use every step.
Only part of this genome's gene assignments is listed here.
Class: Metabolism > Glycan biosynthesis and metabolism

[N-glycan precursor biosynthesis (module M00055, complete in this genome)]
1) Dolichyl phosphate => N-Acetyl-D-glucosaminyldiphosphodolichol. Reaction R05969.
2) N-Acetyl-D-glucosaminyldiphosphodolichol => N,N'-Chitobiosyldiphosphodolichol. UDP-N-acetyl-D-glucosamine + N-Acetyl-D-glucosaminyldiphosphodolichol <=> UDP + N,N'-Chitobiosyldiphosphodolichol (R05970, EC 2.4.1.141). Catalysed by beta-1,4-N-acetylglucosaminyltransferase: ALG13 (140344391); beta-1,4-N-acetylglucosaminyltransferase: ALG14 (140336610).
3) N,N'-Chitobiosyldiphosphodolichol => (GlcNAc)2 (Man)1 (PP-Dol)1. GDP-D-mannose + N,N'-Chitobiosyldiphosphodolichol <=> GDP + G00003 (R05972, EC 2.4.1.142). Catalysed by beta-1,4-mannosyltransferase: ALG1 (140336111).
4) (GlcNAc)2 (Man)1 (PP-Dol)1 => (GlcNAc)2 (Man)2 (PP-Dol)1. GDP-D-mannose + G00003 <=> GDP + G00004 (R05973, EC 2.4.1.132). Catalysed by alpha-1,3/alpha-1,6-mannosyltransferase: ALG2 (140331225).
5) (GlcNAc)2 (Man)2 (PP-Dol)1 => (GlcNAc)2 (Man)3 (PP-Dol)1. GDP-D-mannose + G00004 <=> GDP + G00005 (R06238, EC 2.4.1.257). Catalysed by alpha-1,3/alpha-1,6-mannosyltransferase: ALG2.
6) (GlcNAc)2 (Man)3 (PP-Dol)1 => (GlcNAc)2 (Man)4 (PP-Dol)1. G00005 + GDP-D-mannose <=> G10526 + GDP (R06127, EC 2.4.1.131). Catalysed by alpha-1,2-mannosyltransferase: ALG11 (140325608).
7) (GlcNAc)2 (Man)4 (PP-Dol)1 => (GlcNAc)2 (Man)5 (PP-Dol)1. G10526 + GDP-D-mannose <=> G00006 + GDP (R06128, EC 2.4.1.131). Catalysed by alpha-1,2-mannosyltransferase: ALG11.
8) (GlcNAc)2 (Man)5 (PP-Dol)1 => (GlcNAc)2 (Man)6 (PP-Dol)1. Dolichyl phosphate D-mannose + G00006 <=> Dolichyl phosphate + G10595 (R06258, EC 2.4.1.258). Catalysed by alpha-1,3-mannosyltransferase: ALG3 (140328621).
9) (GlcNAc)2 (Man)6 (PP-Dol)1 => (GlcNAc)2 (Man)7 (PP-Dol)1. Dolichyl phosphate D-mannose + G10595 <=> Dolichyl phosphate + G10596 (R06259, EC 2.4.1.259). Catalysed by alpha-1,2-mannosyltransferase: ALG9 (140340364).
10) (GlcNAc)2 (Man)7 (PP-Dol)1 => (GlcNAc)2 (Man)8 (PP-Dol)1. Dolichyl phosphate D-mannose + G10596 <=> Dolichyl phosphate + G10597 (R06260, EC 2.4.1.260). Catalysed by alpha-1,6-mannosyltransferase: ALG12 (140324065).
11) (GlcNAc)2 (Man)8 (PP-Dol)1 => (GlcNAc)2 (Man)9 (PP-Dol)1. Dolichyl phosphate D-mannose + G10597 <=> Dolichyl phosphate + G00007 (R06261, EC 2.4.1.261). Catalysed by alpha-1,2-mannosyltransferase: ALG9.
12) From the substrate of step 1: Dolichyl phosphate => Dolichyl beta-D-glucosyl phosphate. UDP-glucose + Dolichyl phosphate <=> UDP + Dolichyl beta-D-glucosyl phosphate (R01005, EC 2.4.1.117). Catalysed by dolichyl-phosphate beta-glucosyltransferase: ALG5 (140325905).
13) Dolichyl beta-D-glucosyl phosphate + (GlcNAc)2 (Man)9 (PP-Dol)1 => (Glc)1 (GlcNAc)2 (Man)9 (PP-Dol)1. Dolichyl D-glucosyl phosphate + G00007 <=> Dolichyl phosphate + G10598 (R06262, EC 2.4.1.267). Catalysed by alpha-1,3-glucosyltransferase: ALG6 (140337146).
14) (Glc)1 (GlcNAc)2 (Man)9 (PP-Dol)1 => (Glc)2 (GlcNAc)2 (Man)9 (PP-Dol)1. Dolichyl D-glucosyl phosphate + G10598 <=> Dolichyl phosphate + G10599 (R06263, EC 2.4.1.265). Catalysed by alpha-1,3-glucosyltransferase: ALG8 (140323945).
15) (Glc)2 (GlcNAc)2 (Man)9 (PP-Dol)1 => (Glc)3 (GlcNAc)2 (Man)9 (PP-Dol)1. Dolichyl D-glucosyl phosphate + G10599 <=> Dolichyl phosphate + G00008 (R06264, EC 2.4.1.256). Catalysed by alpha-1,2-glucosyltransferase: ALG10 (140324073).

[N-glycan biosynthesis, complex type (module M00075, complete in this genome)]
1) (GlcNAc)3 (Man)5 (Asn)1 => (GlcNAc)3 (Man)3 (Asn)1. G00013 + 2 H2O <=> G00014 + 2 alpha-D-Mannose (R05984, EC 3.2.1.114). Catalysed by alpha-mannosidase II: MAN2A2 (140324685), MAN2A1 (140334031).
2) (GlcNAc)3 (Man)3 (Asn)1 => (GlcNAc)4 (Man)3 (Asn)1. UDP-N-acetyl-D-glucosamine + G00014 <=> UDP + G00015 (R05985, EC 2.4.1.143). Catalysed by alpha-1,6-mannosyl-glycoprotein beta-1,2-N-acetylglucosaminyltransferase: 140329625, MGAT2 (140342076).
3) (GlcNAc)4 (Man)3 (Asn)1 => (GlcNAc)5 (Man)3 (Asn)1. UDP-N-acetyl-D-glucosamine + G00015 <=> UDP + G00019 (R05986, EC 2.4.1.144). Catalysed by beta-1,4-mannosyl-glycoprotein beta-1,4-N-acetylglucosaminyltransferase: MGAT3 (140337384).
4) From the product of step 2: (GlcNAc)4 (Man)3 (Asn)1 => (GlcNAc)5 (Man)3 (Asn)1. UDP-N-acetyl-D-glucosamine + G00015 <=> UDP + G00020 (R05987, EC 2.4.1.145). Catalysed by alpha-1,3-mannosylglycoprotein beta-1,4-N-acetylglucosaminyltransferase A/B: MGAT4B (140323488), MGAT4D (140326872), MGAT4A (140331834).
5) (GlcNAc)5 (Man)3 (Asn)1 => (GlcNAc)6 (Man)3 (Asn)1. UDP-N-acetyl-D-glucosamine + G00020 <=> UDP + G00021 (R05991, EC 2.4.1.155). Catalysed by alpha-1,3(6)-mannosylglycoprotein beta-1,6-N-acetyl-glucosaminyltransferase: MGAT5 (140335462); mannosyl alpha-1,6-glycoprotein beta-1,6-N-acetyl-glucosaminyltransferase, isozyme B: MGAT5B (140325792).
6) (GlcNAc)6 (Man)3 (Asn)1 => (GlcNAc)7 (Man)3 (Asn)1. UDP-N-acetyl-D-glucosamine + G00021 <=> UDP + G00022 (R05992, EC 2.4.1.201). Catalysed by alpha-1,3-mannosylglycoprotein beta-1,4-N-acetylglucosaminyltransferase C: MGAT4C (140323836), 140338195.
7) From the product of step 2: (GlcNAc)4 (Man)3 (Asn)1 => Core fucose. GDP-L-fucose + G00015 <=> GDP + Core fucose (R05988, EC 2.4.1.68). Catalysed by glycoprotein 6-alpha-L-fucosyltransferase: FUT8 (140341910).
8) Core fucose => (Gal)2 (GlcNAc)4 (LFuc)1 (Man)3 (Asn)1. 2 UDP-D-galactose + Core fucose <=> 2 UDP + G00017 (R05989, EC 2.4.1.38). Catalysed by beta-1,4-galactosyltransferase 1: B4GALT1 (140326542), 140327411, 140327413; beta-1,4-galactosyltransferase 2: B4GALT2 (140336282); beta-1,4-galactosyltransferase 3: 140321636, 140341472, B4GALT3 (140342261).
9) (Gal)2 (GlcNAc)4 (LFuc)1 (Man)3 (Asn)1 => DS 3. 2 CMP-N-acetylneuraminate + G00017 <=> 2 CMP + DS 3 (R05990, EC 2.4.3.1). Catalysed by beta-galactoside alpha-2,6-sialyltransferase (sialyltransferase 1): 140328271.

[N-glycan precursor trimming (module M00073, complete in this genome)]
1) (Glc)3 (GlcNAc)2 (Man)9 (Asn)1 => (Glc)2 (GlcNAc)2 (Man)9 (Asn)1. H2O + G00009 <=> beta-D-Glucose + G00171 (R05979, EC 3.2.1.106). Catalysed by mannosyl-oligosaccharide glucosidase: MOGS (140327611).
2) (Glc)2 (GlcNAc)2 (Man)9 (Asn)1 => (Glc)1 (GlcNAc)2 (Man)9 (Asn)1. H2O + G00171 <=> D-Glucose + G00010 (R05980, EC 3.2.1.207). Catalysed by mannosyl-oligosaccharide alpha-1,3-glucosidase: GANAB (140337813).
3) (Glc)1 (GlcNAc)2 (Man)9 (Asn)1 => (GlcNAc)2 (Man)9 (Asn)1. H2O + G00010 <=> D-Glucose + G00011 (R05981, EC 3.2.1.207). Catalysed by mannosyl-oligosaccharide alpha-1,3-glucosidase: GANAB.
4) (GlcNAc)2 (Man)9 (Asn)1 => (GlcNAc)2 (Man)8 (Asn)1. H2O + G00011 <=> D-Mannose + G10694 (R06722, EC 3.2.1.209). Catalysed by endoplasmic reticulum Man9GlcNAc2 1,2-alpha-mannosidase: MAN1B1 (140343229).
5) (GlcNAc)2 (Man)8 (Asn)1 => (GlcNAc)2 (Man)5 (Asn)1. G10694 + 3 H2O <=> G00012 + 3 D-Mannose (R12479, EC 3.2.1.113). Catalysed by mannosyl-oligosaccharide alpha-1,2-mannosidase: MAN1A1 (140328907), MAN1C1 (140336013).

[Further reactions]
  (Glc)3 (GlcNAc)2 (Man)9 (PP-Dol)1 + Protein asparagine => Dolichyl diphosphate + (Glc)3 (GlcNAc)2 (Man)9 (Asn)1. Protein asparagine + G00008 <=> Dolichyl diphosphate + G00009 (R05976, EC 2.4.99.18). Catalysed by dolichyl-diphosphooligosaccharide---protein glycosyltransferase subunit 4: OST4 (140328024); dolichyl-diphosphooligosaccharide---protein glycosyltransferase: STT3B (140331389), STT3A (140341527); dolichyl-diphosphooligosaccharide---protein glycosyltransferase subunit 1 (ribophorin I): RPN1 (140337046); dolichyl-diphosphooligosaccharide---protein glycosyltransferase subunit 2 (ribophorin II): RPN2 (140325736); dolichyl-diphosphooligosaccharide---protein glycosyltransferase subunit DAD1/OST2: DAD1 (140333478); dolichyl-diphosphooligosaccharide---protein glycosyltransferase subunit DDOST/WBP1: DDOST (140341169); dolichyl-diphosphooligosaccharide---protein glycosyltransferase subunit MAGT1/TUSC3: TUSC3 (140327046), MAGT1 (140342951); oligosaccharyltransferase complex subunit OSTC: OSTC (140326787); transmembrane protein 258: TMEM258 (140337908); dolichyl-diphosphooligosaccharide--protein glycosyltransferase subunit KCP2: KRTCAP2 (140341962).
  Dolichol => Dolichyl phosphate. CTP + Dolichol <=> CDP + Dolichyl phosphate (R01018, EC 2.7.1.108). Catalysed by dolichol kinase: DOLK (140344539).
  GDP-mannose + Dolichyl phosphate => Dolichyl phosphate D-mannose. GDP-mannose + Dolichyl phosphate <=> GDP + Dolichyl phosphate D-mannose (R01009, EC 2.4.1.83). Catalysed by dolichol phosphate-mannose biosynthesis regulatory protein: DPM2 (140343646); dolichol-phosphate mannosyltransferase subunit 3: DPM3 (140342142).
  (GlcNAc)2 (Man)5 (Asn)1 => (GlcNAc)3 (Man)5 (Asn)1. UDP-N-acetyl-D-glucosamine + G00012 <=> UDP + G00013 (R05983, EC 2.4.1.101). Catalysed by alpha-1,3-mannosyl-glycoprotein beta-1,2-N-acetylglucosaminyltransferase: MGAT1 (140342996).
  Dolichyl diphosphate => Dolichyl phosphate. Dolichyl diphosphate + H2O <=> Dolichyl phosphate + Orthophosphate (R01004, EC 3.6.1.43). Catalysed by dolichyldiphosphatase: 140342860, DOLPP1 (140344286).
  Polyprenol => Dolichol. Dolichol + NADP+ <=> Polyprenol + NADPH + H+ (R12299, EC 1.3.1.94). Catalysed by 3-oxo-5-alpha-steroid 4-dehydrogenase 3 / polyprenol reductase: SRD5A3 (140327064).
  Polyprenol => ditrans,polycis-Polyprenal. Polyprenol + NAD+ <=> ditrans,polycis-Polyprenal + NADH + H+ (R13402, EC 1.1.1.441). Catalysed by polyprenol dehydrogenase [NAD(P)H]: DHRSX (140341728).
  ditrans,polycis-Polyprenal => Dolichal. Dolichal + NADP+ <=> ditrans,polycis-Polyprenal + NADPH + H+ (R13444, EC 1.3.1.94). Catalysed by 3-oxo-5-alpha-steroid 4-dehydrogenase 3 / polyprenol reductase: SRD5A3.
  Dolichal => Dolichol. Dolichol + NADP+ <=> Dolichal + NADPH + H+ (R13403, EC 1.1.1.441). Catalysed by polyprenol dehydrogenase [NAD(P)H]: DHRSX.

[Interactions and regulation (reference wiring, genes placed by orthology)]
  MAN1B1 is linked to MAN1A1/MAN1C1 (relation type not given).
  MAN1A1/MAN1C1 is linked to MGAT1 (relation type not given).

[Other genes on the map]
  ST6GAL2 (140325413): beta-galactoside alpha-2,6-sialyltransferase (sialyltransferase 2) [K00779; EC 2.4.3.1]

[Modules complete in this genome]
  N-glycan precursor biosynthesis (M00055)
  N-glycosylation by oligosaccharyltransferase (M00072)
  N-glycan precursor trimming (M00073)
  N-glycan biosynthesis, complex type (M00075)
